EMBL GEMs Bradyrhizobium icense LMTR 13: Tyrosine, Tryptophan, and Phenylalanine Metabolism
Organism: Bradyrhizobium icense LMTR 13
20 reactions and 36 genes.
The model file names no subsystems; reactions are grouped by the subsystem or pathway that their identifiers have in BiGG, VMH, KEGG or MetaCyc, so a group may be only a fragment of its pathway.

- D-Erythrose 4-phosphate + H2O + Phosphoenolpyruvate => 2-Dehydro-3-deoxy-D-arabino-heptonate 7-phosphate + Phosphate in the cytosol. 3-deoxy-D-arabino-heptulosonate 7-phosphate synthetase (EC 2.5.1.54), encoded by WP_065728500.1 or WP_065729521.1.
- 2-Dehydro-3-deoxy-D-arabino-heptonate 7-phosphate => 3-Dehydroquinate + Phosphate in the cytosol. 3-dehydroquinate synthase (EC 4.2.3.4), encoded by WP_065726416.1.
- 3-Dehydroquinate => 3-Dehydroshikimate + H2O in the cytosol. 3-dehydroquinate dehydratase, irreversible (EC 4.2.1.10), encoded by WP_065729583.1 or WP_083219429.1.
- 3-Dehydroshikimate + H+ + NADPH <=> NADP+ + Shikimate in the cytosol. Shikimate dehydrogenase (EC 1.1.1.282), encoded by WP_065730944.1 or WP_065731370.1.
- ATP + Shikimate => ADP + H+ + Shikimate 5-phosphate in the cytosol. Shikimate kinase (EC 2.7.1.71), encoded by WP_065726415.1 or WP_065731946.1.
- Phosphoenolpyruvate + Shikimate 5-phosphate <=> 5-O-(1-Carboxyvinyl)-3-phosphoshikimate + Phosphate in the cytosol. 3-phosphoshikimate 1-carboxyvinyltransferase (EC 2.5.1.19), encoded by WP_065732304.1.
- 5-O-(1-Carboxyvinyl)-3-phosphoshikimate => Chorismate + Phosphate in the cytosol. Chorismate synthase (EC 4.2.3.5), encoded by WP_065730980.1.
- Chorismate + L-Glutamine => Anthranilate + L-Glutamate + H+ + Pyruvate in the cytosol. Anthranilate synthase (EC 4.1.3.27), encoded by WP_065727301.1 or WP_065730299.1 or WP_065730492.1 or (WP_065730492.1 and WP_083219508.1).
- Anthranilate + 5-Phospho-alpha-D-ribose 1-diphosphate => Diphosphate + N-(5-Phospho-D-ribosyl)anthranilate in the cytosol. Anthranilate phosphoribosyltransferase (EC 2.4.2.18), encoded by WP_065729193.1 or WP_065730028.1 or WP_065730492.1.
- N-(5-Phospho-D-ribosyl)anthranilate => 1-(2-Carboxyphenylamino)-1-deoxy-D-ribulose 5-phosphate in the cytosol. Phosphoribosylanthranilate isomerase (irreversible) (EC 5.3.1.24), encoded by WP_065726221.1.
- 1-(2-Carboxyphenylamino)-1-deoxy-D-ribulose 5-phosphate + H+ => C'-(3-Indolyl)-glycerol 3-phosphate + CO2 + H2O in the cytosol. Indole-3-glycerol-phosphate synthase (EC 4.1.1.48), encoded by WP_065729192.1 or WP_065730029.1 or WP_065730299.1.
- C'-(3-Indolyl)-glycerol 3-phosphate + L-Serine => Glyceraldehyde 3-phosphate + H2O + L-Tryptophan in the cytosol. Tryptophan synthase (indoleglycerol phosphate) (EC 4.2.1.20), encoded by WP_065726222.1 and WP_065726223.1.
- C'-(3-Indolyl)-glycerol 3-phosphate => Glyceraldehyde 3-phosphate + Indole in the cytosol. Tryptophan synthase (indoleglycerol phosphate) (EC 4.2.1.20), encoded by WP_065726223.1.
- Indole + L-Serine => H2O + L-Tryptophan in the cytosol. Tryptophan synthase (indole) (EC 4.2.1.20), encoded by WP_065726222.1.
- 2-Oxoglutarate + L-Phenylalanine <=> L-Glutamate + Phenylpyruvate in the cytosol. Phenylalanine transaminase (EC 2.6.1.9), encoded by WP_065726140.1 or WP_065730107.1 or WP_065730132.1 or WP_065730144.1 or WP_065731002.1 or WP_065731413.1 or WP_065731641.1 or WP_065733155.1 or WP_083219191.1 or WP_083219195.1.
- 2-Oxoglutarate + L-Tyrosine <=> 3-(4-Hydroxyphenyl)pyruvate + L-Glutamate in the cytosol. Tyrosine transaminase (EC 2.6.1.1, 2.6.1.5, 2.6.1.57), encoded by WP_065726140.1 or WP_065730107.1 or WP_065730132.1 or WP_065730144.1 or WP_065731002.1 or WP_065731641.1 or WP_065733155.1.
- Chorismate => Prephenate in the cytosol. Chorismate mutase (EC 5.4.99.5), encoded by WP_065730302.1 or WP_065731640.1 or WP_065731770.1.
- NAD+ + Prephenate => 3-(4-Hydroxyphenyl)pyruvate + CO2 + NADH in the cytosol. Prephenate dehydrogenase (EC 1.3.1.12), encoded by WP_065730302.1 or WP_065732304.1 or WP_065733217.1.
- H+ + Prephenate => CO2 + H2O + Phenylpyruvate in the cytosol. Prephenate dehydratase (EC 4.2.1.91), encoded by WP_065731640.1 or WP_065731770.1.
- NAD+ + Quinate <=> 3-Dehydroquinate + 2 H+ + NADH in the cytosol. Quinate dehydrogenase (EC 1.1.1.282), encoded by WP_065730944.1.